L-cysteine biosynthesis in Pycnococcus provasolii

Class: Amino-acid biosynthesis. Proteins placed by automatic annotation (unreviewed entries).

Other members. Genes: PPROV_000463600 (A0A830HKR1), PPROV_000781300 (A0A830HNP1), PPROV_001080800 (A0A830I2U5)
